RNA degradation - Candidatus Woesebacteria bacterium GW2011_GWF1_31_35
KEGG pathway wba03018
Organism: Candidatus Woesebacteria bacterium GW2011_GWF1_31_35 (Prokaryotes > Bacteria > Bacteria incertae sedis > Bacteria candidate phyla)
Genes are placed on KEGG's reference pathway by orthology. The organism may not use every step.
Only part of this genome's gene assignments is listed here.
Class: Genetic Information Processing > Folding, sorting and degradation

The correct processing, quality control and turnover of cellular RNA molecules are critical to many aspects in the expression of genetic information. In eukaryotes, two major pathways of mRNA decay exist and both pathways are initiated by poly(A) shortening of the mRNA. In the 5' to 3' pathway, this is followed by decapping which then permits the 5' to 3' exonucleolytic degradation of transcripts. In the 3' to 5' pathway, the exosome, a large multisubunit complex, plays a key role. The exosome exists in archaeal cells, too. In bacteria, endoribonuclease E, a key enzyme involved in RNA decay and processing, organizes a protein complex called degradosome. RNase E or R interacts with the phosphate-dependent exoribonuclease polynucleotide phosphorylase, DEAD-box helicases, and additional factors in the RNA-degrading complex.

Genes:
UR17_C0001G0217: polyribonucleotide nucleotidyltransferase, polyribonucleotide nucleotidyltransferase [K00962; EC 2.7.7.8]
dnaK (UR17_C0001G0225): molecular chaperone DnaK [K04043]
UR17_C0001G0265: chaperonin GroEL, chaperonin GroEL [K04077; EC 5.6.1.7]
